5-methoxycarbonylmethyl-2-thiouridine-tRNA biosynthesis in Sphaerosporella brunnea

Class: tRNA modification. Proteins placed by automatic annotation (unreviewed entries).

Member: molybdopterin synthase sulfurtransferase (EC 2.8.1.11); molybdopterin-synthase adenylyltransferase (EC 2.7.7.80). Genes: uba4 (FN846DRAFT_784355, A0A5J5EKF6)
  [molybdopterin-synthase sulfur-carrier protein]-C-terminal Gly-Gly-AMP + S-sulfanyl-L-cysteinyl-[cysteine desulfurase] + AH2 = [molybdopterin-synthase sulfur-carrier protein]-C-terminal-Gly-aminoethanethioate + L-cysteinyl-[cysteine desulfurase] + A + AMP + 2 H(+) [RHEA:48612]
  [molybdopterin-synthase sulfur-carrier protein]-C-terminal Gly-Gly + ATP + H(+) = [molybdopterin-synthase sulfur-carrier protein]-C-terminal Gly-Gly-AMP + diphosphate [RHEA:43616]
Member: tRNA carboxymethyluridine synthase (EC 2.3.1.311). Genes: FN846DRAFT_936555 (A0A5J5F3Z9)
  uridine(34) in tRNA + acetyl-CoA + S-adenosyl-L-methionine + H2O = 5-(carboxymethyl)uridine(34) in tRNA + 5'-deoxyadenosine + L-methionine + CoA + 2 H(+) [RHEA:61020]
Other members. Genes: FN846DRAFT_911140 (A0A5J5ELR6), FN846DRAFT_683943 (A0A5J5EZ25), NCS6 (FN846DRAFT_905111, A0A5J5F2S8), FN846DRAFT_936368 (A0A5J5F4R8), NCS2 (FN846DRAFT_930205, A0A5J5F870), URM1 (FN846DRAFT_903076, A0A5J5F8E2), FN846DRAFT_772618 (A0A5J5F8J2)
